Organism: Homo sapiens
Evidence: text mining, prediction, high-throughput screens or automatic expansion of pathway diagrams; not curated as such by hand

Text-mined or predicted regulation:
1. Transcription factors without a cited paper, each regulates transcription of [this gene product]: CTCF, ETS1, FOXA1, GATA2, GATA3, HNF4A, RUNX1, STAT1 [PAZAR, DoRothEA confidence D]

Target: LRRC63
Identifier: Q05C16
Protein name: Leucine-rich repeat-containing protein 63